A KEGG organism pathway
Organism: Limnobaculum zhutongyuii (Prokaryotes > Bacteria > Enterobacteria > Limnobaculum)
Genes are placed on KEGG's reference pathway by orthology. The organism may not use every step.

Genes
* EKN56_06905: transcription-repair coupling factor [K03723; EC 5.6.2.4]
* uvrA (EKN56_16535): excinuclease ABC subunit UvrA [K03701]
* uvrB (EKN56_10215): excinuclease ABC subunit B [K03702]
* uvrC (EKN56_06770): excinuclease ABC subunit UvrC [K03703]
* EKN56_13135: hypothetical protein [K03657; EC 5.6.2.4]
* EKN56_01070: DNA helicase II [K03657; EC 5.6.2.4]
* polA (EKN56_00350): DNA polymerase I [K02335; EC 2.7.7.7]
* ligA (EKN56_16930): NAD-dependent DNA ligase LigA [K01972; EC 6.5.1.2]
* ligB (EKN56_00465): NAD-dependent DNA ligase LigB [K01972; EC 6.5.1.2]

The pathway described above: Nucleotide excision repair - Limnobaculum zhutongyuii
KEGG pathway prag03420
Class: Genetic Information Processing > Replication and repair

Nucleotide excision repair (NER) is a mechanism to recognize and repair bulky DNA damage caused by compounds, environmental carcinogens, and exposure to UV-light. In humans hereditary defects in the NER pathway are linked to at least three diseases: xeroderma pigmentosum (XP), Cockayne syndrome (CS), and trichothiodystrophy (TTD). The repair of damaged DNA involves at least 30 polypeptides within two different sub-pathways of NER known as transcription-coupled repair (TCR-NER) and global genome repair (GGR-NER). TCR refers to the expedited repair of lesions located in the actively transcribed strand of genes by RNA polymerase II (RNAP II). In GGR-NER the first step of damage recognition involves XPC-hHR23B complex together with XPE complex (in prokaryotes, uvrAB complex). The following steps of GGR-NER and TCR-NER are similar.
